Methane metabolism - Leucobacter tenebrionis
KEGG pathway ltn00680
Organism: Leucobacter tenebrionis (Prokaryotes > Bacteria > Actinomycetota > Leucobacter)
Derived from the reference map by orthology, which does not show that the pathway is active here.
Class: Metabolism > Energy metabolism

## Serine biosynthesis, glycerate-3P => serine (module M00020, complete in this genome)
Step 1: 3-Phospho-D-glycerate => 3-Phosphonooxypyruvate. 3-Phospho-D-glycerate + NAD+ <=> 3-Phosphonooxypyruvate + NADH + H+ (R01513, EC 1.1.1.95). Catalysed by D-3-phosphoglycerate dehydrogenase / 2-oxoglutarate reductase: serA (KVY00_03915), KVY00_08995.
Step 2: 3-Phosphonooxypyruvate => O-Phospho-L-serine. O-Phospho-L-serine + 2-Oxoglutarate <=> 3-Phosphonooxypyruvate + L-Glutamate (R04173, EC 2.6.1.52). Catalysed by phosphoserine aminotransferase: serC (KVY00_05790).
Step 3: O-Phospho-L-serine => L-Serine. O-Phospho-L-serine + H2O <=> L-Serine + Orthophosphate (R00582, EC 3.1.3.3). Catalysed by phosphoserine phosphatase: serB (KVY00_00605).

## Formaldehyde assimilation, ribulose monophosphate pathway (module M00345, partly present)
Step 1: D-Ribulose 5-phosphate + Formaldehyde => D-arabino-Hex-3-ulose 6-phosphate. Reaction R05338. No gene is listed for this step.
Step 2: D-arabino-Hex-3-ulose 6-phosphate => D-Fructose 6-phosphate. Reaction R05339. No gene is listed for this step.
Step 3: D-Fructose 6-phosphate => D-Fructose 1,6-bisphosphate. ATP + D-Fructose 6-phosphate <=> ADP + D-Fructose 1,6-bisphosphate (R00756, EC 2.7.1.11). Catalysed by ATP-dependent phosphofructokinase / diphosphate-dependent phosphofructokinase: KVY00_11295.
Step 4: D-Fructose 1,6-bisphosphate <=> D-Glyceraldehyde 3-phosphate. D-Fructose 1,6-bisphosphate <=> Glycerone phosphate + D-Glyceraldehyde 3-phosphate (R01068, EC 4.1.2.13). Catalysed by fructose-bisphosphate aldolase, class II: fbaA (KVY00_13020).

## Further reactions
- Glycine => L-Serine. 5,10-Methylenetetrahydrofolate + Glycine + H2O <=> Tetrahydrofolate + L-Serine (R00945, EC 2.1.2.1). Catalysed by glycine hydroxymethyltransferase: KVY00_06965.
- 2-Phospho-D-glycerate <=> Phosphoenolpyruvate. 2-Phospho-D-glycerate <=> Phosphoenolpyruvate + H2O (R00658, EC 4.2.1.11). Catalysed by enolase 1/2/3: eno (KVY00_04230).
- Oxaloacetate => (S)-Malate. (S)-Malate + NAD+ <=> Oxaloacetate + NADH + H+ (R00342, EC 1.1.1.37). Catalysed by malate dehydrogenase: KVY00_03390.
- Acetate <=> Acetyl phosphate. ATP + Acetate <=> ADP + Acetyl phosphate (R00315, EC 2.7.2.1). Catalysed by acetate kinase: KVY00_06360.
- Acetyl phosphate <=> Acetyl-CoA. Acetyl-CoA + Orthophosphate <=> CoA + Acetyl phosphate (R00230, EC 2.3.1.8). Catalysed by phosphate acetyltransferase: pta (KVY00_06365).
- Acetate <=> Acetyl-CoA. ATP + Acetate + CoA <=> AMP + Diphosphate + Acetyl-CoA (R00235, EC 6.2.1.1). Catalysed by acetyl-CoA synthetase: acs (KVY00_01570), acs (KVY00_06310), KVY00_07450.
- (2R)-O-Phospho-3-sulfolactate => (2R)-3-Sulfolactate. (2R)-O-Phospho-3-sulfolactate + H2O <=> (2R)-3-Sulfolactate + Orthophosphate (R05789, EC 3.1.3.71). Catalysed by 2-phosphosulfolactate phosphatase: KVY00_01555.
- (2R)-3-Sulfolactate => 3-Sulfopyruvate. (2R)-3-Sulfolactate + NAD+ <=> 3-Sulfopyruvate + NADH + H+ (R07136, EC 1.1.1.37). Catalysed by malate dehydrogenase: KVY00_03390.
- D-Fructose 1,6-bisphosphate => D-Fructose 6-phosphate. D-Fructose 1,6-bisphosphate + H2O <=> D-Fructose 6-phosphate + Orthophosphate (R00762, EC 3.1.3.11). Catalysed by fructose-1,6-bisphosphatase II: glpX (KVY00_13025).
- L-Serine => 5,10-Methylenetetrahydromethanopterin. L-Serine + 5,6,7,8-Tetrahydromethanopterin <=> 5,10-Methylenetetrahydromethanopterin + Glycine + H2O (R09099, EC 2.1.2.1). Catalysed by glycine hydroxymethyltransferase: KVY00_06965.
- 2-Phospho-D-glycerate <=> 3-Phospho-D-glycerate (R01518, EC 5.4.2.11). Catalysed by 2,3-bisphosphoglycerate-dependent phosphoglycerate mutase: KVY00_12445.
- Formate => CO2. Formate + NAD+ <=> H+ + CO2 + NADH (R00519, EC 1.17.1.9). Catalysed by formate dehydrogenase major subunit: KVY00_05210; formate dehydrogenase iron-sulfur subunit: KVY00_05205.
- Formaldehyde => Formate. Formaldehyde + NAD+ + H2O <=> Formate + NADH + H+ (R00604, EC 1.2.1.46). Catalysed by glutathione-independent formaldehyde dehydrogenase: fdhA (KVY00_05240).
- S-(Hydroxymethyl)glutathione => S-Formylglutathione. S-(Hydroxymethyl)glutathione + NAD+ <=> S-Formylglutathione + NADH + H+ (R06983, EC 1.1.1.284). Catalysed by S-(hydroxymethyl)glutathione dehydrogenase / alcohol dehydrogenase: KVY00_11535, KVY00_12250.
- Trimethylamine => Trimethylamine N-oxide. Trimethylamine + NADPH + H+ + Oxygen <=> Trimethylamine N-oxide + NADP+ + H2O (R05623, EC 1.14.13.148). Catalysed by trimethylamine monooxygenase: KVY00_13740.

## Modules complete in this genome
- Serine biosynthesis, glycerate-3P => serine (M00020)
